# Cytoskeleton organisation > microtubular network > microtubule dynamics

Organism: Utricularia gibba
Source: MapMan bin assignment (PLAZA 5.0)

Cytoskeleton organisation > microtubular network > microtubule dynamics > microtubule (MT) plus-end-tracking (7):
unitig_746.g26760, unitig_749.g13445, unitig_746.g26761, unitig_8.g3181, unitig_899.g15486, unitig_749.g13210, unitig_26.g10285

Cytoskeleton organisation > microtubular network > microtubule dynamics > microtubule-stabilizing factor (WDL) (7):
unitig_899.g14740, unitig_0.g2303, unitig_21.g20048, unitig_746.g26848, unitig_8.g4301, unitig_26.g9154, unitig_749.g14210

Cytoskeleton organisation > microtubular network > microtubule dynamics > microtubule growth pause state regulator (SPR2) (2):
unitig_8.g4577, unitig_578.g16765

Cytoskeleton organisation > microtubular network > microtubule dynamics > cortical microtubule organisation (14):
- unitig_0.g710
- unitig_18.g30054
- unitig_21.g20719
- unitig_22.g6465
- unitig_25.g30566
- unitig_26.g9352
- unitig_37.g12354
- unitig_46.g18654
- unitig_578.g15806
- unitig_578.g16256
- unitig_61.g26086
- unitig_748.g8761
- unitig_749.g13662
- unitig_8.g4810

Identifier: 20.1.5
Parent bin: Cytoskeleton organisation > microtubular network
Child terms with annotated genes: Cytoskeleton organisation > microtubular network > microtubule dynamics > microtubule (MT) plus-end-tracking (7); Cytoskeleton organisation > microtubular network > microtubule dynamics > microtubule-stabilizing factor (WDL) (7); Cytoskeleton organisation > microtubular network > microtubule dynamics > microtubule growth pause state regulator (SPR2) (2); Cytoskeleton organisation > microtubular network > microtubule dynamics > cortical microtubule organisation (14)
